Sobic.004G159500 targets (part 2 of 3)
Sorghum bicolor, PlantRegMap

Method: promoter scan with the factor's binding motif, no further support

Genes with the motif in their promoter, continued:
Sobic.003G091500, Sobic.003G091550, Sobic.003G092200, Sobic.003G093100, Sobic.003G093800, Sobic.003G093900, Sobic.003G096300, Sobic.003G096600, Sobic.003G096950, Sobic.003G097500, Sobic.003G099900, Sobic.003G100200, Sobic.003G101400, Sobic.003G102000, Sobic.003G104000, Sobic.003G105101, Sobic.003G107000, Sobic.003G109000, Sobic.003G109766, Sobic.003G109832, Sobic.003G109900, Sobic.003G110866, Sobic.003G110932, Sobic.003G112900, Sobic.003G113100,
Sobic.003G115550, Sobic.003G116850, Sobic.003G117000, Sobic.003G118332, Sobic.003G121800, Sobic.003G122100, Sobic.003G122500, Sobic.003G124600, Sobic.003G125751, Sobic.003G126100, Sobic.003G126600, Sobic.003G127400, Sobic.003G128600, Sobic.003G131100, Sobic.003G131200, Sobic.003G131600, Sobic.003G132700, Sobic.003G133201, Sobic.003G133800, Sobic.003G134201, Sobic.003G134600, Sobic.003G134700, Sobic.003G134800, Sobic.003G136301, Sobic.003G137000,
Sobic.003G137300, Sobic.003G137700, Sobic.003G138200, Sobic.003G139600, Sobic.003G140000, Sobic.003G140800, Sobic.003G140900, Sobic.003G142100, Sobic.003G142700, Sobic.003G143600, Sobic.003G144800, Sobic.003G144950, Sobic.003G146400, Sobic.003G146600, Sobic.003G147500, Sobic.003G147800, Sobic.003G147900, Sobic.003G148900, Sobic.003G150000, Sobic.003G151900, Sobic.003G153000, Sobic.003G154600, Sobic.003G154700, Sobic.003G154800, Sobic.003G154900,
Sobic.003G155300, Sobic.003G156200, Sobic.003G156500, Sobic.003G156600, Sobic.003G159200, Sobic.003G159500, Sobic.003G160200, Sobic.003G163900, Sobic.003G164600, Sobic.003G165101, Sobic.003G166750, Sobic.003G167825, Sobic.003G169800, Sobic.003G170200, Sobic.003G170366, Sobic.003G171300, Sobic.003G174100, Sobic.003G175950, Sobic.003G178200, Sobic.003G178900, Sobic.003G179100, Sobic.003G179700, Sobic.003G180200, Sobic.003G180600, Sobic.003G181000,
Sobic.003G181900, Sobic.003G182400, Sobic.003G182501, Sobic.003G182901, Sobic.003G183100, Sobic.003G183200, Sobic.003G184699, Sobic.003G185900, Sobic.003G186200, Sobic.003G187100, Sobic.003G189000, Sobic.003G189100, Sobic.003G189800, Sobic.003G190000, Sobic.003G190200, Sobic.003G192701, Sobic.003G193200, Sobic.003G193300, Sobic.003G193600, Sobic.003G194100, Sobic.003G195000, Sobic.003G195400, Sobic.003G195500, Sobic.003G198701, Sobic.003G199900,
Sobic.003G200400, Sobic.003G201850, Sobic.003G202100, Sobic.003G202800, Sobic.003G203100, Sobic.003G203200, Sobic.003G203700, Sobic.003G203866, Sobic.003G203900, Sobic.003G205600, Sobic.003G205700, Sobic.003G207200, Sobic.003G207400, Sobic.003G207700, Sobic.003G207800, Sobic.003G211700, Sobic.003G211800, Sobic.003G213600, Sobic.003G213700, Sobic.003G213800, Sobic.003G214300, Sobic.003G215300, Sobic.003G216232, Sobic.003G217100, Sobic.003G217632,
Sobic.003G218200, Sobic.003G219300, Sobic.003G219400, Sobic.003G219700, Sobic.003G220000, Sobic.003G221900, Sobic.003G222000, Sobic.003G222800, Sobic.003G224300, Sobic.003G224400, Sobic.003G224700, Sobic.003G225200, Sobic.003G225900, Sobic.003G229200, Sobic.003G229600, Sobic.003G230500, Sobic.003G231100, Sobic.003G233100, Sobic.003G233400, Sobic.003G233600, Sobic.003G233700, Sobic.003G233800, Sobic.003G234200, Sobic.003G235200, Sobic.003G236200,
Sobic.003G237201, Sobic.003G237700, Sobic.003G238000, Sobic.003G238400, Sobic.003G240200, Sobic.003G241100, Sobic.003G241500, Sobic.003G242200, Sobic.003G242300, Sobic.003G242500, Sobic.003G243000, Sobic.003G243200, Sobic.003G243900, Sobic.003G245000, Sobic.003G245101, Sobic.003G245201, Sobic.003G245900, Sobic.003G246000, Sobic.003G246500, Sobic.003G247900, Sobic.003G248000, Sobic.003G248901, Sobic.003G252300, Sobic.003G253400, Sobic.003G254500,
Sobic.003G254850, Sobic.003G254900, Sobic.003G255000, Sobic.003G255700, Sobic.003G256800, Sobic.003G256900, Sobic.003G257400, Sobic.003G258200, Sobic.003G260100, Sobic.003G261100, Sobic.003G261400, Sobic.003G264000, Sobic.003G264700, Sobic.003G266200, Sobic.003G267200, Sobic.003G268300, Sobic.003G270000, Sobic.003G272200, Sobic.003G274200, Sobic.003G275501, Sobic.003G276200, Sobic.003G276400, Sobic.003G276500, Sobic.003G277600, Sobic.003G279900,
Sobic.003G280700, Sobic.003G281600, Sobic.003G281800, Sobic.003G281900, Sobic.003G283000, Sobic.003G283750, Sobic.003G283800, Sobic.003G284000, Sobic.003G284500, Sobic.003G284600, Sobic.003G285101, Sobic.003G286100, Sobic.003G286200, Sobic.003G287100, Sobic.003G290800, Sobic.003G291050, Sobic.003G292200, Sobic.003G295050, Sobic.003G296700, Sobic.003G297000, Sobic.003G297300, Sobic.003G297700, Sobic.003G298400, Sobic.003G300000, Sobic.003G301900,
Sobic.003G304700, Sobic.003G307801, Sobic.003G309050, Sobic.003G310000, Sobic.003G311200, Sobic.003G312000, Sobic.003G312200, Sobic.003G313100, Sobic.003G314500, Sobic.003G315332, Sobic.003G316350, Sobic.003G316400, Sobic.003G318100, Sobic.003G318300, Sobic.003G319400, Sobic.003G320300, Sobic.003G321101, Sobic.003G322300, Sobic.003G323000, Sobic.003G323201, Sobic.003G324500, Sobic.003G325100, Sobic.003G326800, Sobic.003G328300, Sobic.003G331550,
Sobic.003G333000, Sobic.003G338000, Sobic.003G338500, Sobic.003G338600, Sobic.003G341200, Sobic.003G341500, Sobic.003G342000, Sobic.003G343200, Sobic.003G343700, Sobic.003G345600, Sobic.003G347520, Sobic.003G347560, Sobic.003G350000, Sobic.003G350900, Sobic.003G351300, Sobic.003G352700, Sobic.003G352750, Sobic.003G354300, Sobic.003G354850, Sobic.003G355000, Sobic.003G356800, Sobic.003G356850, Sobic.003G361000, Sobic.003G361600, Sobic.003G362000,
Sobic.003G362400, Sobic.003G362600, Sobic.003G362900, Sobic.003G363800, Sobic.003G365300, Sobic.003G368800, Sobic.003G369200, Sobic.003G370800, Sobic.003G372950, Sobic.003G373050, Sobic.003G374300, Sobic.003G378000, Sobic.003G378050, Sobic.003G378400, Sobic.003G379450, Sobic.003G380600, Sobic.003G381800, Sobic.003G381900, Sobic.003G382400, Sobic.003G382500, Sobic.003G383800, Sobic.003G384750, Sobic.003G388000, Sobic.003G388100, Sobic.003G388150,
Sobic.003G388251, Sobic.003G388500, Sobic.003G388601, Sobic.003G390000, Sobic.003G390300, Sobic.003G392425, Sobic.003G394600, Sobic.003G394900, Sobic.003G396800, Sobic.003G399000, Sobic.003G399166, Sobic.003G401300, Sobic.003G402200, Sobic.003G404500, Sobic.003G404800, Sobic.003G405300, Sobic.003G406500, Sobic.003G407600, Sobic.003G409700, Sobic.003G410000, Sobic.003G411300, Sobic.003G411500, Sobic.003G413000, Sobic.003G414200, Sobic.003G414600,
Sobic.003G417350, Sobic.003G419200, Sobic.003G419900, Sobic.003G421700, Sobic.003G426600, Sobic.003G426800, Sobic.003G428700, Sobic.003G428900, Sobic.003G429650, Sobic.003G430900, Sobic.003G432200, Sobic.003G432700, Sobic.003G433000, Sobic.003G433600, Sobic.003G435400, Sobic.003G435600, Sobic.003G436100, Sobic.003G436200, Sobic.003G437500, Sobic.003G438500, Sobic.003G438900, Sobic.003G439501, Sobic.003G439700, Sobic.003G440600, Sobic.003G441301,
Sobic.003G441400, Sobic.003G441500, Sobic.003G442300, Sobic.004G003000, Sobic.004G003401, Sobic.004G004200, Sobic.004G004800, Sobic.004G006200, Sobic.004G007100, Sobic.004G007200, Sobic.004G007300, Sobic.004G008600, Sobic.004G009000, Sobic.004G010600, Sobic.004G014200, Sobic.004G014300, Sobic.004G014500, Sobic.004G014600, Sobic.004G014900, Sobic.004G015550, Sobic.004G016300, Sobic.004G016700, Sobic.004G019200, Sobic.004G019500, Sobic.004G019700,
Sobic.004G020300, Sobic.004G020401, Sobic.004G020700, Sobic.004G021200, Sobic.004G021400, Sobic.004G021700, Sobic.004G022100, Sobic.004G023500, Sobic.004G023600, Sobic.004G024300, Sobic.004G024350, Sobic.004G025100, Sobic.004G025400, Sobic.004G025600, Sobic.004G025700, Sobic.004G025800, Sobic.004G027100, Sobic.004G027300, Sobic.004G027700, Sobic.004G027800, Sobic.004G028900, Sobic.004G028966, Sobic.004G030400, Sobic.004G031300, Sobic.004G031700,
Sobic.004G031800, Sobic.004G032100, Sobic.004G032300, Sobic.004G032400, Sobic.004G032800, Sobic.004G033800, Sobic.004G035700, Sobic.004G035750, Sobic.004G035800, Sobic.004G038850, Sobic.004G039900, Sobic.004G040400, Sobic.004G041200, Sobic.004G042501, Sobic.004G042600, Sobic.004G043301, Sobic.004G043500, Sobic.004G044900, Sobic.004G045300, Sobic.004G046600, Sobic.004G047800, Sobic.004G050200, Sobic.004G050300, Sobic.004G050400, Sobic.004G050800,
Sobic.004G051300, Sobic.004G051401, Sobic.004G052600, Sobic.004G052700, Sobic.004G052900, Sobic.004G054900, Sobic.004G055200, Sobic.004G055500, Sobic.004G055901, Sobic.004G056100, Sobic.004G056201, Sobic.004G057000, Sobic.004G057300, Sobic.004G057800, Sobic.004G059300, Sobic.004G060300, Sobic.004G061900, Sobic.004G062900, Sobic.004G064900, Sobic.004G066100, Sobic.004G066700, Sobic.004G067300, Sobic.004G069100, Sobic.004G071050, Sobic.004G071100,
Sobic.004G071700, Sobic.004G071750, Sobic.004G072100, Sobic.004G073166, Sobic.004G073232, Sobic.004G073300, Sobic.004G077200, Sobic.004G077600, Sobic.004G077800, Sobic.004G077900, Sobic.004G078400, Sobic.004G078700, Sobic.004G079800, Sobic.004G080901, Sobic.004G081300, Sobic.004G081701, Sobic.004G081800, Sobic.004G082500, Sobic.004G082600, Sobic.004G082700, Sobic.004G083250, Sobic.004G084200, Sobic.004G084300, Sobic.004G084400, Sobic.004G085200,
Sobic.004G086150, Sobic.004G086300, Sobic.004G087000, Sobic.004G087050, Sobic.004G087100, Sobic.004G087600, Sobic.004G088100, Sobic.004G088551, Sobic.004G088600, Sobic.004G088700, Sobic.004G088800, Sobic.004G089000, Sobic.004G089100, Sobic.004G089901, Sobic.004G090300, Sobic.004G091700, Sobic.004G092350, Sobic.004G093300, Sobic.004G093700, Sobic.004G094200, Sobic.004G095300, Sobic.004G097400, Sobic.004G098400, Sobic.004G100500, Sobic.004G101300,
Sobic.004G101700, Sobic.004G102000, Sobic.004G102750, Sobic.004G102800, Sobic.004G103600, Sobic.004G104300, Sobic.004G106200, Sobic.004G108001, Sobic.004G108100, Sobic.004G109600, Sobic.004G109900, Sobic.004G112900, Sobic.004G113400, Sobic.004G115350, Sobic.004G116900, Sobic.004G117000, Sobic.004G117900, Sobic.004G119200, Sobic.004G119600, Sobic.004G120000, Sobic.004G120200, Sobic.004G120233, Sobic.004G121800, Sobic.004G123000, Sobic.004G123400,
Sobic.004G127132, Sobic.004G127350, Sobic.004G129300, Sobic.004G130200, Sobic.004G130500, Sobic.004G130700, Sobic.004G131800, Sobic.004G132700, Sobic.004G133000, Sobic.004G133900, Sobic.004G135200, Sobic.004G136701, Sobic.004G137500, Sobic.004G137801, Sobic.004G138200, Sobic.004G138300, Sobic.004G138800, Sobic.004G139800, Sobic.004G140850, Sobic.004G142700, Sobic.004G143300, Sobic.004G143550, Sobic.004G144000, Sobic.004G144433, Sobic.004G145500,
Sobic.004G146200, Sobic.004G146400, Sobic.004G146600, Sobic.004G147600, Sobic.004G148900, Sobic.004G149200, Sobic.004G152501, Sobic.004G152601, Sobic.004G153300, Sobic.004G153800, Sobic.004G154400, Sobic.004G154532, Sobic.004G155150, Sobic.004G160600, Sobic.004G161501, Sobic.004G161650, Sobic.004G162400, Sobic.004G162500, Sobic.004G162900, Sobic.004G163100, Sobic.004G163200, Sobic.004G163700, Sobic.004G165700, Sobic.004G166600, Sobic.004G167600,
Sobic.004G168100, Sobic.004G168200, Sobic.004G168300, Sobic.004G168366, Sobic.004G168432, Sobic.004G168900, Sobic.004G169100, Sobic.004G169600, Sobic.004G170100, Sobic.004G171100, Sobic.004G171300, Sobic.004G171350, Sobic.004G172500, Sobic.004G173100, Sobic.004G173500, Sobic.004G173700, Sobic.004G174000, Sobic.004G174200, Sobic.004G174500, Sobic.004G174800, Sobic.004G175000, Sobic.004G175500, Sobic.004G176400, Sobic.004G176500, Sobic.004G176900,
Sobic.004G176950, Sobic.004G178400, Sobic.004G178800, Sobic.004G178901, Sobic.004G179500, Sobic.004G181100, Sobic.004G181200, Sobic.004G181300, Sobic.004G182000, Sobic.004G182201, Sobic.004G182800, Sobic.004G183501, Sobic.004G184101, Sobic.004G184400, Sobic.004G184900, Sobic.004G185400, Sobic.004G185600, Sobic.004G186200, Sobic.004G186800, Sobic.004G187701, Sobic.004G188201, Sobic.004G188900, Sobic.004G189500, Sobic.004G191100, Sobic.004G191800,
Sobic.004G193100, Sobic.004G193200, Sobic.004G193350, Sobic.004G194400, Sobic.004G196200, Sobic.004G198400, Sobic.004G198500, Sobic.004G200000, Sobic.004G200100, Sobic.004G200900, Sobic.004G201600, Sobic.004G202200, Sobic.004G202400, Sobic.004G202600, Sobic.004G203100, Sobic.004G203150, Sobic.004G205200, Sobic.004G206300, Sobic.004G206500, Sobic.004G206700, Sobic.004G207400, Sobic.004G207766, Sobic.004G207800, Sobic.004G208201, Sobic.004G209100,
Sobic.004G209600, Sobic.004G210000, Sobic.004G210601, Sobic.004G210800, Sobic.004G211100, Sobic.004G212350, Sobic.004G213500, Sobic.004G213900, Sobic.004G214200, Sobic.004G215200, Sobic.004G215700, Sobic.004G216500, Sobic.004G216600, Sobic.004G217300, Sobic.004G217400, Sobic.004G217600, Sobic.004G221500, Sobic.004G223000, Sobic.004G223100, Sobic.004G223600, Sobic.004G223900, Sobic.004G225400, Sobic.004G226200, Sobic.004G226300, Sobic.004G226600,
Sobic.004G226700, Sobic.004G227100, Sobic.004G227300, Sobic.004G227700, Sobic.004G229500, Sobic.004G231850, Sobic.004G232300, Sobic.004G233000, Sobic.004G234600, Sobic.004G235300, Sobic.004G239200, Sobic.004G239901, Sobic.004G240100, Sobic.004G241700, Sobic.004G243900, Sobic.004G244200, Sobic.004G244300, Sobic.004G245000, Sobic.004G245400, Sobic.004G246100, Sobic.004G247400, Sobic.004G247900, Sobic.004G248900, Sobic.004G249000, Sobic.004G251100,
Sobic.004G251200, Sobic.004G251701, Sobic.004G253000, Sobic.004G254100, Sobic.004G254500, Sobic.004G255100, Sobic.004G255200, Sobic.004G255300, Sobic.004G256200, Sobic.004G257100, Sobic.004G258450, Sobic.004G258700, Sobic.004G259366, Sobic.004G259500, Sobic.004G260000, Sobic.004G261100, Sobic.004G262000, Sobic.004G265000, Sobic.004G268100, Sobic.004G269300, Sobic.004G270600, Sobic.004G271500, Sobic.004G272500, Sobic.004G272900, Sobic.004G274500,
Sobic.004G275600, Sobic.004G276166, Sobic.004G278800, Sobic.004G279601, Sobic.004G280100, Sobic.004G280700, Sobic.004G281750, Sobic.004G282500, Sobic.004G285100, Sobic.004G285450, Sobic.004G286100, Sobic.004G288800, Sobic.004G289400, Sobic.004G289500, Sobic.004G290200, Sobic.004G291100, Sobic.004G293400, Sobic.004G293800, Sobic.004G294600, Sobic.004G295050, Sobic.004G295700, Sobic.004G296400, Sobic.004G298000, Sobic.004G299200, Sobic.004G299850,
Sobic.004G300100, Sobic.004G302600, Sobic.004G303550, Sobic.004G304100, Sobic.004G304550, Sobic.004G304900, Sobic.004G305100, Sobic.004G305200, Sobic.004G308900, Sobic.004G309000, Sobic.004G309100, Sobic.004G310600, Sobic.004G311600, Sobic.004G313300, Sobic.004G313400, Sobic.004G313800, Sobic.004G314500, Sobic.004G314800, Sobic.004G315000, Sobic.004G315100, Sobic.004G318600, Sobic.004G318700, Sobic.004G319900, Sobic.004G320900, Sobic.004G321300,
Sobic.004G321800, Sobic.004G324700, Sobic.004G324800, Sobic.004G325766, Sobic.004G326100, Sobic.004G327400, Sobic.004G329500, Sobic.004G329700, Sobic.004G330000, Sobic.004G330100, Sobic.004G330600, Sobic.004G330800, Sobic.004G331100, Sobic.004G332800, Sobic.004G333900, Sobic.004G334300, Sobic.004G334900, Sobic.004G337132, Sobic.004G337900, Sobic.004G337975, Sobic.004G338100, Sobic.004G340800, Sobic.004G343000, Sobic.004G343400, Sobic.004G345001,
Sobic.004G345100, Sobic.004G347866, Sobic.004G348000, Sobic.004G348100, Sobic.004G349500, Sobic.004G349550, Sobic.004G349600, Sobic.004G350100, Sobic.004G350200, Sobic.004G351866, Sobic.004G351932, Sobic.004G352700, Sobic.004G353500, Sobic.004G354600, Sobic.004G355101, Sobic.004G355401, Sobic.004G355500, Sobic.004G356200, Sobic.004G356700, Sobic.004G358000, Sobic.004G358800, Sobic.004G359300, Sobic.005G001400, Sobic.005G002400, Sobic.005G002600,
Sobic.005G002900, Sobic.005G003800, Sobic.005G004400, Sobic.005G004500, Sobic.005G005000, Sobic.005G005300, Sobic.005G005600, Sobic.005G008101, Sobic.005G008500, Sobic.005G008700, Sobic.005G009100, Sobic.005G009200, Sobic.005G009600, Sobic.005G009900, Sobic.005G011000, Sobic.005G012000, Sobic.005G013000, Sobic.005G014300, Sobic.005G014500, Sobic.005G014950, Sobic.005G015200, Sobic.005G016100, Sobic.005G016550, Sobic.005G017100, Sobic.005G019500,
Sobic.005G020200, Sobic.005G021500, Sobic.005G021950, Sobic.005G022200, Sobic.005G022400, Sobic.005G023000, Sobic.005G023100, Sobic.005G024200, Sobic.005G024600, Sobic.005G024700, Sobic.005G025100, Sobic.005G025400, Sobic.005G025500, Sobic.005G025600, Sobic.005G026900, Sobic.005G027840, Sobic.005G027920, Sobic.005G028200, Sobic.005G028300, Sobic.005G028800, Sobic.005G029500, Sobic.005G029600, Sobic.005G030100, Sobic.005G030200, Sobic.005G030266,
Sobic.005G030700, Sobic.005G030850, Sobic.005G032500, Sobic.005G033801, Sobic.005G034200, Sobic.005G034400, Sobic.005G035300, Sobic.005G035600, Sobic.005G036400, Sobic.005G036600, Sobic.005G037700, Sobic.005G038100, Sobic.005G038500, Sobic.005G040100, Sobic.005G040800, Sobic.005G041100, Sobic.005G041200, Sobic.005G041500, Sobic.005G042000, Sobic.005G043100, Sobic.005G043700, Sobic.005G044400, Sobic.005G045000, Sobic.005G045700, Sobic.005G046600,
Sobic.005G048250, Sobic.005G048300, Sobic.005G048800, Sobic.005G049100, Sobic.005G049966, Sobic.005G050032, Sobic.005G050100, Sobic.005G050800, Sobic.005G051200, Sobic.005G052700, Sobic.005G054401, Sobic.005G055501, Sobic.005G055700, Sobic.005G056500, Sobic.005G057750, Sobic.005G058200, Sobic.005G059400, Sobic.005G059900, Sobic.005G060100, Sobic.005G060766, Sobic.005G061000, Sobic.005G061400, Sobic.005G062800, Sobic.005G062900, Sobic.005G065100,
Sobic.005G067000, Sobic.005G067700, Sobic.005G067933, Sobic.005G068500, Sobic.005G068600, Sobic.005G069000, Sobic.005G069332, Sobic.005G069500, Sobic.005G070101, Sobic.005G070301, Sobic.005G072100, Sobic.005G072400, Sobic.005G072500, Sobic.005G073101, Sobic.005G073200, Sobic.005G073300, Sobic.005G073700, Sobic.005G073800, Sobic.005G074000, Sobic.005G075500, Sobic.005G077200, Sobic.005G077300, Sobic.005G077400, Sobic.005G077466, Sobic.005G077600,
Sobic.005G077750, Sobic.005G077933, Sobic.005G078600, Sobic.005G078700, Sobic.005G079025, Sobic.005G079400, Sobic.005G080000, Sobic.005G080050, Sobic.005G081900, Sobic.005G083932, Sobic.005G085200, Sobic.005G088800, Sobic.005G088900, Sobic.005G089000, Sobic.005G089200, Sobic.005G089600, Sobic.005G089700, Sobic.005G090100, Sobic.005G090300, Sobic.005G090900, Sobic.005G093400, Sobic.005G093901, Sobic.005G095700, Sobic.005G096300, Sobic.005G098200,
Sobic.005G099150, Sobic.005G099200, Sobic.005G100000, Sobic.005G100200, Sobic.005G100250, Sobic.005G100400, Sobic.005G100500, Sobic.005G101700, Sobic.005G102300, Sobic.005G102451, Sobic.005G103000, Sobic.005G103300, Sobic.005G106200, Sobic.005G106900, Sobic.005G108501, Sobic.005G108801, Sobic.005G108900, Sobic.005G109101, Sobic.005G112066, Sobic.005G112100, Sobic.005G112632, Sobic.005G113300, Sobic.005G113766, Sobic.005G114101, Sobic.005G115000,
Sobic.005G116200, Sobic.005G117001, Sobic.005G121500, Sobic.005G122700, Sobic.005G122850, Sobic.005G123000, Sobic.005G124700, Sobic.005G125000, Sobic.005G125100, Sobic.005G125950, Sobic.005G127500, Sobic.005G128100, Sobic.005G128800, Sobic.005G129301, Sobic.005G129900, Sobic.005G130001, Sobic.005G131800, Sobic.005G132000, Sobic.005G132600, Sobic.005G132800, Sobic.005G133000, Sobic.005G133100, Sobic.005G133133, Sobic.005G133350, Sobic.005G133500,
Sobic.005G133600, Sobic.005G133700, Sobic.005G134501, Sobic.005G136100, Sobic.005G136200, Sobic.005G137700, Sobic.005G138150, Sobic.005G138500, Sobic.005G139300, Sobic.005G139400, Sobic.005G142101, Sobic.005G142200, Sobic.005G142400, Sobic.005G142800, Sobic.005G142900, Sobic.005G143000, Sobic.005G143500, Sobic.005G144201, Sobic.005G144500, Sobic.005G145201, Sobic.005G145300, Sobic.005G148000, Sobic.005G148201, Sobic.005G148900, Sobic.005G149000,
Sobic.005G149400, Sobic.005G151000, Sobic.005G152300, Sobic.005G152800, Sobic.005G153000, Sobic.005G155100, Sobic.005G155200, Sobic.005G155300, Sobic.005G156450, Sobic.005G156500, Sobic.005G156600, Sobic.005G157100, Sobic.005G157400, Sobic.005G157733, Sobic.005G158100, Sobic.005G158901, Sobic.005G159600, Sobic.005G160400, Sobic.005G160500, Sobic.005G160700, Sobic.005G163200, Sobic.005G163301, Sobic.005G163600, Sobic.005G164500, Sobic.005G164700,
Sobic.005G165032, Sobic.005G165300, Sobic.005G165850, Sobic.005G166200, Sobic.005G167800, Sobic.005G169300, Sobic.005G169600, Sobic.005G170000, Sobic.005G170700, Sobic.005G171900, Sobic.005G172000, Sobic.005G175150, Sobic.005G175200, Sobic.005G175300, Sobic.005G177700, Sobic.005G178550, Sobic.005G178950, Sobic.005G179500, Sobic.005G182000, Sobic.005G182600, Sobic.005G183700, Sobic.005G185000, Sobic.005G185200, Sobic.005G185300, Sobic.005G186400,
Sobic.005G187600, Sobic.005G187800, Sobic.005G189300, Sobic.005G189400, Sobic.005G190200, Sobic.005G194900, Sobic.005G195301, Sobic.005G195600, Sobic.005G196000, Sobic.005G196100, Sobic.005G196200, Sobic.005G196900, Sobic.005G197300, Sobic.005G197900, Sobic.005G198100, Sobic.005G199000, Sobic.005G199050, Sobic.005G200700, Sobic.005G201400, Sobic.005G201501, Sobic.005G201900, Sobic.005G203750, Sobic.005G203800, Sobic.005G204800, Sobic.005G206601,
Sobic.005G207100, Sobic.005G207200, Sobic.005G207800, Sobic.005G207900, Sobic.005G208600, Sobic.005G208700, Sobic.005G209400, Sobic.005G209800, Sobic.005G210300, Sobic.005G210350, Sobic.005G210600, Sobic.005G210700, Sobic.005G210850, Sobic.005G211400, Sobic.005G212400, Sobic.005G213000, Sobic.005G215601, Sobic.005G215700, Sobic.005G215766, Sobic.005G216866, Sobic.005G217700, Sobic.005G220000, Sobic.005G220101, Sobic.005G221550, Sobic.005G221675,
Sobic.005G223000, Sobic.005G225200, Sobic.005G225800, Sobic.005G226100, Sobic.005G226500, Sobic.005G226600, Sobic.005G227151, Sobic.005G227300, Sobic.005G227400, Sobic.005G232000, Sobic.006G000200, Sobic.006G000700, Sobic.006G001100, Sobic.006G002300, Sobic.006G003300, Sobic.006G003501, Sobic.006G004800, Sobic.006G004900, Sobic.006G007450, Sobic.006G007600, Sobic.006G008900, Sobic.006G010900, Sobic.006G012000, Sobic.006G012900, Sobic.006G013800,
Sobic.006G013900, Sobic.006G014000, Sobic.006G015750, Sobic.006G016200, Sobic.006G016500, Sobic.006G018400, Sobic.006G019100, Sobic.006G019901, Sobic.006G020500, Sobic.006G021200, Sobic.006G022400, Sobic.006G022500, Sobic.006G023000, Sobic.006G027000, Sobic.006G028000, Sobic.006G029200, Sobic.006G029300, Sobic.006G029400, Sobic.006G031300, Sobic.006G033260, Sobic.006G033380, Sobic.006G034250, Sobic.006G034300, Sobic.006G035500, Sobic.006G037150,
Sobic.006G038100, Sobic.006G038200, Sobic.006G038951, Sobic.006G039000, Sobic.006G039300, Sobic.006G039900, Sobic.006G040500, Sobic.006G040800, Sobic.006G041750, Sobic.006G044301, Sobic.006G045700, Sobic.006G048775, Sobic.006G049600, Sobic.006G050050, Sobic.006G052800, Sobic.006G053900, Sobic.006G056600, Sobic.006G057500, Sobic.006G058300, Sobic.006G059300, Sobic.006G059900, Sobic.006G061900, Sobic.006G062500, Sobic.006G063700, Sobic.006G064300,
Sobic.006G064700, Sobic.006G065100, Sobic.006G065850, Sobic.006G068000, Sobic.006G068400, Sobic.006G069100, Sobic.006G070032, Sobic.006G071096, Sobic.006G073001, Sobic.006G073150, Sobic.006G074000, Sobic.006G074400, Sobic.006G075300, Sobic.006G075350, Sobic.006G075500, Sobic.006G077000, Sobic.006G077700, Sobic.006G078100, Sobic.006G078600, Sobic.006G079800, Sobic.006G080100, Sobic.006G083100, Sobic.006G083201, Sobic.006G084600, Sobic.006G085100,
Sobic.006G085500, Sobic.006G086600, Sobic.006G088100, Sobic.006G088500, Sobic.006G089200, Sobic.006G090700, Sobic.006G091200, Sobic.006G092500, Sobic.006G094300, Sobic.006G095500, Sobic.006G099501, Sobic.006G100400, Sobic.006G102650, Sobic.006G103601, Sobic.006G103700, Sobic.006G105800, Sobic.006G107200, Sobic.006G107332, Sobic.006G107600, Sobic.006G108766, Sobic.006G108832, Sobic.006G109650, Sobic.006G111800, Sobic.006G113200, Sobic.006G113301,
Sobic.006G113700, Sobic.006G114000, Sobic.006G114100, Sobic.006G114500, Sobic.006G118150, Sobic.006G118300, Sobic.006G119700, Sobic.006G123400, Sobic.006G123600, Sobic.006G123900, Sobic.006G125700, Sobic.006G126900, Sobic.006G127100, Sobic.006G127300, Sobic.006G127350, Sobic.006G129466, Sobic.006G130900, Sobic.006G133700, Sobic.006G134550, Sobic.006G135800, Sobic.006G136700, Sobic.006G138600, Sobic.006G138850, Sobic.006G141200, Sobic.006G142400,
Sobic.006G142500, Sobic.006G143900, Sobic.006G144700, Sobic.006G146500, Sobic.006G146600, Sobic.006G147101, Sobic.006G147700, Sobic.006G152000, Sobic.006G152400, Sobic.006G152700, Sobic.006G153200, Sobic.006G155500, Sobic.006G156600, Sobic.006G158332, Sobic.006G158600, Sobic.006G163700, Sobic.006G163800, Sobic.006G164300, Sobic.006G164500, Sobic.006G167300, Sobic.006G167400, Sobic.006G168300, Sobic.006G170100, Sobic.006G170700, Sobic.006G173100,
Sobic.006G178400, Sobic.006G179300, Sobic.006G180300, Sobic.006G183800, Sobic.006G184300, Sobic.006G185300, Sobic.006G186400, Sobic.006G187000, Sobic.006G187401, Sobic.006G188500, Sobic.006G189300, Sobic.006G190900, Sobic.006G191400, Sobic.006G194300, Sobic.006G198000, Sobic.006G198200, Sobic.006G201600, Sobic.006G202000, Sobic.006G202900, Sobic.006G206400, Sobic.006G206700, Sobic.006G208100, Sobic.006G210300, Sobic.006G210600, Sobic.006G211000,
Sobic.006G215000, Sobic.006G215700, Sobic.006G215950, Sobic.006G216150, Sobic.006G216600, Sobic.006G216700, Sobic.006G217500, Sobic.006G218100, Sobic.006G219150, Sobic.006G219900, Sobic.006G221800, Sobic.006G222000, Sobic.006G222600, Sobic.006G223700, Sobic.006G223800, Sobic.006G225900, Sobic.006G226700, Sobic.006G227750, Sobic.006G228100, Sobic.006G229200, Sobic.006G230900, Sobic.006G232200, Sobic.006G235500, Sobic.006G235700, Sobic.006G238500,
Sobic.006G242300, Sobic.006G243300, Sobic.006G243500, Sobic.006G244200, Sobic.006G244800, Sobic.006G245200, Sobic.006G245300, Sobic.006G245800, Sobic.006G248801, Sobic.006G249800, Sobic.006G250000, Sobic.006G250100, Sobic.006G251701, Sobic.006G252100, Sobic.006G252200, Sobic.006G252400, Sobic.006G252532, Sobic.006G254900, Sobic.006G260101, Sobic.006G261500, Sobic.006G261550, Sobic.006G263200, Sobic.006G263700, Sobic.006G263900, Sobic.006G266100,
Sobic.006G266600, Sobic.006G267300, Sobic.006G268000, Sobic.006G268500, Sobic.006G269800, Sobic.006G270400, Sobic.006G271900, Sobic.006G272000, Sobic.006G273500, Sobic.006G274300, Sobic.006G274866, Sobic.006G275800, Sobic.006G276000, Sobic.006G277550, Sobic.006G277750, Sobic.006G278600, Sobic.006G278700, Sobic.006G279700, Sobic.006G280600, Sobic.006G281200, Sobic.007G001200, Sobic.007G001300, Sobic.007G001500, Sobic.007G004000, Sobic.007G005400
